Organism: Mus musculus
EC: 1.14.14.14

## Reactions catalysed
Arachidonic acid + Oxygen => 19(S)-HETE + Water
Caffeine + NADH + Oxygen => Theobromine + NAD + Water + Formaldehyde
Caffeine + NADH + Oxygen => Theophylline + NAD + Water + Formaldehyde
Caffeine + Oxygen + Water => 1,3,7-Trimethyluric acid + Hydrogen peroxide
Ethanol + Oxygen + NADPH => Acetaldehyde + Water + NADP
Acetylhydrazine + NADPH + Hydrogen Ion + Oxygen => NADP + Water + Hepatotoxins

## Function
Catalyzes the formation of aromatic C18 estrogens from C19 androgens.

Enzyme or complex: Cytochrome P450 2E1 (Aromatase, Cyp19a1, UniProt P28649)